AMP biosynthesis via salvage pathway in Ignatzschineria ureiclastica

Class: Purine metabolism. Proteins placed by automatic annotation (unreviewed entries).

Sub-pathway: AMP from ADP
Step 1 of 1: adenylate kinase (EC 2.7.4.3). Genes: adk (DC083_04375, A0A2U2AEY2)
  AMP + ATP = 2 ADP [RHEA:12973]

Sub-pathway: AMP from adenine
Step 1 of 1: adenine phosphoribosyltransferase (EC 2.4.2.7). Genes: apt (DC083_03370, A0A2U2AFT0)
  AMP + diphosphate = 5-phospho-alpha-D-ribose 1-diphosphate + adenine [RHEA:16609]
